S-adenosyl-L-methionine biosynthesis in Ruminiclostridium hungatei

Class: Amino-acid biosynthesis. Proteins placed by automatic annotation (unreviewed entries).

Sub-pathway: S-adenosyl-L-methionine from L-methionine
Step 1 of 1: methionine adenosyltransferase (EC 2.5.1.6). Genes: metK_2 (CLHUN_28170, A0A1V4SHA5), metK_1 (CLHUN_06190, A0A1V4SP88)
  L-methionine + ATP + H2O = S-adenosyl-L-methionine + phosphate + diphosphate [RHEA:21080]
